Carbohydrate-active enzymes of one genome, by CAZy family (locus or protein name [GenBank protein]).
Glycoside Hydrolases (GH) in 28 proteins; GlycosylTransferases (GT) in 37 proteins; Carbohydrate Esterases (CE) in 4 proteins; Carbohydrate-Binding Modules (CBM) in 7 proteins

GH1 (1): LOKVESSMR4R_01296 (BglA) [ARU00618.1]
GH3 (1): LOKVESSMR4R_01651 (NagZ) [ARU00965.1]
GH13 (5): LOKVESSMR4R_03654 (TreY) (fragment) [ARU02921.1]; LOKVESSMR4R_03644 (Glge1) [ARU02911.1]; LOKVESSMR4R_03645 (TreS) [ARU02912.1]; LOKVESSMR4R_01301 (MalL) [ARU00623.1]; LOKVESSMR4R_03650 (TreY) (fragment) [ARU02917.1]
GH23 (6): LOKVESSMR4R_00687 (SlT) [ARU00023.1]; LOKVESSMR4R_00977 [ARU00307.1]; LOKVESSMR4R_02833 (SlT) [ARU02124.1]; LOKVESSMR4R_02304 (fragment) [ARU01609.1]; LOKVESSMR4R_03954 (MltF) [ARU03177.1]; LOKVESSMR4R_03960 (SlT) [ARU03183.1]
GH36 (1): LOKVESSMR4R_02334 (RafA) [ARU01639.1]
GH42 (1): LOKVESSMR4R_02339 [ARU01644.1]
GH77 (1): LOKVESSMR4R_03649 (MalQ) [ARU02916.1]
GH102 (1): LOKVESSMR4R_03584 (MltA) [ARU02853.1]
GH103 (2): LOKVESSMR4R_01057 (MltB) [ARU00385.1]; LOKVESSMR4R_00327 (MltB) [ART99666.1]
GH108 (2): LOKVESSMR4R_03695 [ARU02961.1]; LOKVESSMR4R_01236 [ARU00560.1]
GH186 (1): LOKVESSMR4R_02662 (MdoG) [ARU01957.1]
GH188 (1): LOKVESSMR4R_01985 (AfR) [ARU01297.1]
GHnc (2): LOKVESSMR4R_01698 [ARU01012.1]; LOKVESSMR4R_02351 [ARU01656.1]
GT2 (7): LOKVESSMR4R_02245 [ARU01551.1]; LOKVESSMR4R_01047 [ARU00376.1]; LOKVESSMR4R_03307 (WfgD) [ARU02580.1]; LOKVESSMR4R_03664 [ARU02930.1]; LOKVESSMR4R_01580 [ARU00896.1]; LOKVESSMR4R_02660 (OpgH) [ARU01955.1]; LOKVESSMR4R_02244 [ARU01550.1]
GT4 (3): LOKVESSMR4R_02247 [ARU01553.1]; LOKVESSMR4R_01586 (KanE) [ARU00902.1]; LOKVESSMR4R_01984 [ARU01296.1]
GT8 (1): LOKVESSMR4R_02199 (GspA) (fragment) [ARU01506.1]
GT14 (2): LOKVESSMR4R_02694 [ARU01989.1]; LOKVESSMR4R_03503 [ARU02772.1]
GT19 (1): LOKVESSMR4R_01410 (LpxB) [ARU00729.1]
GT20 (1): LOKVESSMR4R_00943 (OtsA) [ARU00274.1]
GT25 (3): LOKVESSMR4R_01732 [ARU01045.1]; LOKVESSMR4R_02198 [ARU01505.1]; LOKVESSMR4R_01051 (Lex1) [ARU00380.1]
GT28 (1): LOKVESSMR4R_01002 (MurG) [ARU00331.1]
GT30 (3): LOKVESSMR4R_00714 (WaaA) [ARU00050.1]; LOKVESSMR4R_00715 (WaaA) [ARU00051.1]; LOKVESSMR4R_03753 (WaaA) [ARU03018.1]
GT32 (2): LOKVESSMR4R_01502 [ARU00818.1]; LOKVESSMR4R_00174 [ART99516.1]
GT51 (3): LOKVESSMR4R_02928 (PbpF) [ARU02219.1]; LOKVESSMR4R_03371 (MtgA) [ARU02644.1]; LOKVESSMR4R_01192 (MrcA) [ARU00516.1]
GT107+GT107 (1): LOKVESSMR4R_02072 [ARU01381.1]
GT119 (2): LOKVESSMR4R_00570 (MrdB) [ART99906.1]; LOKVESSMR4R_01001 (FtsW) [ARU00330.1]
GT121 (1): LOKVESSMR4R_01575 [ARU00891.1]
GTnc (6): LOKVESSMR4R_01780 [ARU01093.1]; LOKVESSMR4R_01504 [ARU00820.1]; LOKVESSMR4R_02794 [ARU02088.1]; LOKVESSMR4R_03504 [ARU02773.1]; LOKVESSMR4R_03505 [ARU02774.1]; LOKVESSMR4R_01501 [ARU00817.1]
CE4 (1): LOKVESSMR4R_00356 (UaO) [ART99695.1]
CE9 (2): LOKVESSMR4R_02353 (NagA) [ARU01658.1]; LOKVESSMR4R_03183 (NagA) [ARU02464.1]
CE11 (1): LOKVESSMR4R_01010 (LpxC) [ARU00339.1]
CBM48+GH13 (3): LOKVESSMR4R_03646 (GlgB) [ARU02913.1]; LOKVESSMR4R_03648 (TreZ) [ARU02915.1]; LOKVESSMR4R_03647 [ARU02914.1]
CBM50 (4): LOKVESSMR4R_03853 [ARU03118.1]; LOKVESSMR4R_01761 [ARU01074.1]; LOKVESSMR4R_01141 (NlpD) [ARU00469.1]; LOKVESSMR4R_01680 [ARU00994.1]

Name of this entry: Yoonia vestfoldensis SMR4r.